Organism: Gossypium hirsutum
Source: MapMan bin assignment (PLAZA 5.0)

Genes assigned to this bin (2):
- Gohir.A02G043600
- Gohir.D02G049200

MapMan bin: Vesicle trafficking > post-Golgi trafficking > target membrane fusion > membrane fusion complexes > Qb-type SNARE components > Sec20-group component
Identifier: 22.3.5.1.2.5
Parent bin: Vesicle trafficking > post-Golgi trafficking > target membrane fusion > membrane fusion complexes > Qb-type SNARE components
